Cobalamin transport and metabolism - Gordonia alkanivorans
KEGG pathway gav04980
Organism: Gordonia alkanivorans (Prokaryotes > Bacteria > Actinomycetota > Gordonia)
Genes are placed on KEGG's reference pathway by orthology. The organism may not use every step.
Class: Organismal Systems > Digestive system

## Interactions and regulation (reference wiring, genes placed by orthology)
  C5O27_18330 [MMAB] activates Cob(II)alamin by binding.
  Cobamide coenzyme activates C5O27_14870 [MUT]/C5O27_14875 [MUT].
  Cobamide coenzyme binds C5O27_14880 [MMAA].
  C5O27_14880 [MMAA] binds C5O27_14870 [MUT]/C5O27_14875 [MUT].

## Genes
  C5O27_18330: ATP:cob(I)alamin adenosyltransferase [K00798; EC 2.5.1.17]
  C5O27_14880: methylmalonyl Co-A mutase-associated GTPase MeaB [K07588; EC 3.6.5.-]
  C5O27_14870: methylmalonyl-CoA mutase [K01847; EC 5.4.99.2]
  C5O27_14875: methylmalonyl-CoA mutase [K01847; EC 5.4.99.2]
  metH (C5O27_14970): methionine synthase [K00548; EC 2.1.1.13]
